L-homocysteine biosynthesis in Cupriavidus basilensis

Class: Amino-acid biosynthesis. Proteins placed by automatic annotation (unreviewed entries).

Sub-pathway: L-homocysteine from S-adenosyl-L-homocysteine
Step 1 of 1: adenosylhomocysteinase (EC 3.13.2.1). Genes: ahcY (RR42_m0277, A0A0C4XYW5)
  S-adenosyl-L-homocysteine + H2O = L-homocysteine + adenosine [RHEA:21708]
